Organism: Homo sapiens
Evidence: text mining, prediction, high-throughput screens or automatic expansion of pathway diagrams; not curated as such by hand

Text-mined or predicted regulation:
Transcription factors without a cited paper, each regulates transcription of [this gene product]: ADNP, BHLHE40, CTCFL, FLI1, HSF1, KLF5, MAZ, MYNN, NR2F1, RUNX1, SMAD1, TFAP4, USF1, USF2, ZBTB7A, ZNF750, ZNF92 [ReMap, DoRothEA confidence D]; BACH1, NFE2, ZKSCAN1 [HOCOMOCO, ReMap, DoRothEA confidence C]; CEBPA [ARACNe-GTEx, PAZAR, DoRothEA confidence D]; CTCF, E2F1, EGR1, ESR1, FOXA1, FOXP1, MITF, SOX2, SPI1, STAT1, TFAP2C [PAZAR, DoRothEA confidence D]; FOS [JASPAR, PAZAR, DoRothEA confidence C]; GATA1 [ENCODE-proximal]; HNF4A, TP53 [PAZAR, ReMap, DoRothEA confidence B]; LYL1, TCF3 [ARACNe-GTEx, ReMap, DoRothEA confidence C]; MYCN [ARACNe-GTEx, HOCOMOCO, ReMap, DoRothEA confidence B]; MYOD1 [HOCOMOCO, JASPAR, ReMap, DoRothEA confidence C]; TAL1 [ENCODE-proximal, HOCOMOCO, PAZAR, DoRothEA confidence C]

Target: PRR5
Identifier: P85299
Protein name: Proline-rich protein 5